UDP-alpha-D-glucuronate biosynthesis in Kocuria soli

Class: Nucleotide-sugar biosynthesis. Proteins placed by automatic annotation (unreviewed entries).

Sub-pathway: UDP-alpha-D-glucuronate from UDP-alpha-D-glucose
Step 1 of 1: UDP-glucose 6-dehydrogenase (EC 1.1.1.22). Genes: EDL96_07510 (A0A3N3ZT54)
  UDP-alpha-D-glucose + 2 NAD(+) + H2O = UDP-alpha-D-glucuronate + 2 NADH + 3 H(+) [RHEA:23596]
